# RNA processing > messenger ribonucleoparticle (mRNP) export > TREX/THO mRNP trafficking complex > THO subcomplex > component THOC1/HPR1

Organism: Citrus clementina
Source: MapMan bin assignment (PLAZA 5.0)

Genes assigned to this bin (1):
- LOC18040902 (THO complex subunit 1)

Identifier: 16.10.1.1.1
Parent bin: RNA processing > messenger ribonucleoparticle (mRNP) export > TREX/THO mRNP trafficking complex > THO subcomplex
